Protein glycosylation in Desulfurobacterium thermolithotrophum DSM 11699

Class: Protein modification. Proteins placed by automatic annotation (unreviewed entries).

Other members. Genes: Dester_1378 (F0S1K6)
